Homoserine biosynthesis

Organism: Rosa chinensis
Source: Plant Reactome R-RCH-1119295; GO: L-homoserine biosynthetic process (GO:0009090)

Inferred computationally, by protein orthology, from the curated rice pathway; names of forms and residue numbers follow that pathway's proteins.

Parent pathway: Amino acid biosynthesis

Steps in order:

(1) aspartate kinase
L-Asp + ATP -> L-aspartyl-4-phosphate + ADP
Takes place in: cytosol
Catalyst: aspartate kinase, aspartate kinase activity (EC 2.7.2.4)
Where:
  L-Asp = L-aspartate(1-)
  L-aspartyl-4-phosphate = 4-phospho-L-aspartic acid
  aspartate kinase = any of Homologues of aspartokinase (LOC_OS03G63330.1), LOC112174121
  Homologues of aspartokinase (LOC_OS03G63330.1) = any of LOC112187611, LOC112197885
Leads to: step 2
Leads on, in another pathway, to: aspartate-semialdehyde dehydrogenase plastidic (in Lysine biosynthesis VI)

(2) aspartate-semialdehyde dehydrogenase
L-aspartyl-4-phosphate + NADPH + H+ -> L-aspartate-semialdehyde + NADP+ + Pi
Takes place in: cytosol
Catalyst: aspartate-semialdehyde dehydrogenase, aspartate-semialdehyde dehydrogenase (NADP+) activity (EC 1.2.1.11)
Where:
  L-aspartate-semialdehyde = L-aspartic 4-semialdehyde
  aspartate-semialdehyde dehydrogenase = any of LOC112172690, LOC112197024
Leads to: step 3
Leads on, in another pathway, to: dihydrodipicolinate synthase (in Lysine biosynthesis I)

(3) homoserine dehydrogenase
L-aspartate-semialdehyde + H+ + NAD(P)H -> homoserine + NAD(P)+
Takes place in: cytosol
Catalyst: homoserine dehydrogenase, homoserine dehydrogenase activity (EC 1.1.1.3)
Where:
  NAD(P)H = any of NADH, NADPH
  homoserine = L-homoserine
  NAD(P)+ = any of NAD+, NADP+
  homoserine dehydrogenase = any of LOC112201854, LOC112174121
Leads on, in another pathway, to: homoserine kinase (in Methionine biosynthesis II)

Members (6): LOC112172690, LOC112174121, LOC112187611, LOC112197024, LOC112197885, LOC112201854